Glycine and Serine Metabolism in Helicobacter saguini MIT 97 6194
Subsystem of EMBL GEMs Helicobacter saguini MIT 97 6194, a genome-scale metabolic model of Helicobacter saguini MIT 97 6194. It holds 8 reactions and 8 genes.
The model file names no subsystems; reactions are grouped by the subsystem or pathway that their identifiers have in BiGG, VMH, KEGG or MetaCyc, so a group may be only a fragment of its pathway.

- NADP+ + D-Serine <-> 2-Aminomalonate semialdehyde + H+ + NADPH in the cytosol. D-serine dehydrogenase, encoded by WP_081948452.1.
- NADP+ + L-Serine <-> 2-Aminomalonate semialdehyde + H+ + NADPH in the cytosol. L-serine dehydrogenase (EC 1.1.1.276), encoded by WP_081948452.1.
- 3-Phospho-D-glycerate + NAD+ -> 3-Phosphohydroxypyruvate + H+ + NADH in the cytosol. Phosphoglycerate dehydrogenase (EC 1.1.1.95), encoded by WP_034574781.1 and WP_081948419.1.
- 3-Phosphohydroxypyruvate + L-Glutamate -> 2-Oxoglutarate + O-Phospho-L-serine in the cytosol. Phosphoserine transaminase (EC 2.6.1.52), encoded by WP_052062400.1.
- H2O + O-Phospho-L-serine -> Phosphate + L-Serine in the cytosol. Phosphoserine phosphatase (L-serine) (EC 3.1.3.3), encoded by WP_034573761.1.
- L-Serine + 5,6,7,8-Tetrahydrofolate <-> Glycine + H2O + 5,10-Methylenetetrahydrofolate in the cytosol. Glycine hydroxymethyltransferase, reversible (EC 2.1.2.1), encoded by WP_034573139.1.
- Acetyl-CoA + Glycine <-> L-2-Amino-3-oxobutanoate + CoA in the cytosol. Glycine C-acetyltransferase (EC 2.3.1.37), no gene assigned.
- L-Serine -> Ammonium + Pyruvate in the cytosol. L-serine deaminase (EC 4.3.1.19), encoded by WP_034570389.1 or WP_034573083.1.